EMBL GEMs Sulfitobacter brevis DSM 11443: Butanoate metabolism
Organism: Sulfitobacter brevis DSM 11443
3 reactions and 1 gene.
The model file names no subsystems; reactions are grouped by the subsystem or pathway that their identifiers have in BiGG, VMH, KEGG or MetaCyc, so a group may be only a fragment of its pathway.

1. Acetoin dehydrogenase (ACTD), EC 1.1.1.303
   Nicotinamide adenine dinucleotide + R Acetoin → H+ + Nicotinamide adenine dinucleotide - reduced + Diacetyl  (cytosol)
   Genes: WP_093925542.1

2. Acetoin dehydrogenase (ACTDa)
   Nicotinamide adenine dinucleotide phosphate + R Acetoin → H+ + Nicotinamide adenine dinucleotide phosphate - reduced + Diacetyl  (cytosol)
   Genes: WP_093925542.1

3. HCO3 equilibration reaction (HCO3E), EC 4.2.1.1
   CO2 + H2O ⇌ H+ + Bicarbonate  (cytosol)
   Genes: none (spontaneous)